MapMan bin: Coenzyme metabolism > chlorophyll metabolism > chlorophyll biosynthesis > protochlorophyllide oxidoreductase (POR) activities
Species: Marchantia polymorpha
Database: MapMan bin assignment (MapMan store resource 538)
Identifier: 7.13.1.4
Parent bin: Coenzyme metabolism > chlorophyll metabolism > chlorophyll biosynthesis
Child terms with annotated genes: Coenzyme metabolism > chlorophyll metabolism > chlorophyll biosynthesis > protochlorophyllide oxidoreductase (POR) activities > light-dependent POR (1); Coenzyme metabolism > chlorophyll metabolism > chlorophyll biosynthesis > protochlorophyllide oxidoreductase (POR) activities > light-dependent POR chaperone (CPP1) (1); Coenzyme metabolism > chlorophyll metabolism > chlorophyll biosynthesis > protochlorophyllide oxidoreductase (POR) activities > light-independent POR complex (3)

Coenzyme metabolism > chlorophyll metabolism > chlorophyll biosynthesis > protochlorophyllide oxidoreductase (POR) activities > light-dependent POR (1):
- mapoly0030s0118

Coenzyme metabolism > chlorophyll metabolism > chlorophyll biosynthesis > protochlorophyllide oxidoreductase (POR) activities > light-dependent POR chaperone (CPP1) (1):
- mapoly0125s0036

Coenzyme metabolism > chlorophyll metabolism > chlorophyll biosynthesis > protochlorophyllide oxidoreductase (POR) activities > light-independent POR complex (3):
yp_009479606.1, yp_009479675.1, yp_009479676.1
